A KEGG organism pathway
Organism: Meriones unguiculatus (Mongolian gerbil) (Eukaryotes > Animals > Mammals > Rodents)
The steps and any description are KEGG's general ones. This genome's genes are matched to them by orthology.

## Reaction sequence 1
Step 1: Palmitoyl-CoA => trans-Hexadec-2-enoyl-CoA. Palmitoyl-CoA + FAD <=> trans-Hexadec-2-enoyl-CoA + FADH2 (R01279, EC 1.3.3.6, 1.3.8.7, 1.3.8.8, 1.3.8.9). Catalysed by acyl-CoA oxidase: Acox1 (110548021), Acox3 (110559473); acyl-CoA dehydrogenase: Acadm (110552859); long-chain-acyl-CoA dehydrogenase: Acadl (110560007); very long chain acyl-CoA dehydrogenase: Acadvl (110555097).
Step 2: trans-Hexadec-2-enoyl-CoA <=> (S)-3-Hydroxyhexadecanoyl-CoA. (S)-3-Hydroxyhexadecanoyl-CoA <=> trans-Hexadec-2-enoyl-CoA + H2O (R04738, EC 4.2.1.17). Catalysed by enoyl-CoA hydratase: Echs1 (110549035); enoyl-CoA hydratase / 3-hydroxyacyl-CoA dehydrogenase / 3,2-trans-enoyl-CoA isomerase: Ehhadh (110561900); enoyl-CoA hydratase / long-chain 3-hydroxyacyl-CoA dehydrogenase: Hadha (110547680).
Step 3: (S)-3-Hydroxyhexadecanoyl-CoA <=> 3-Oxopalmitoyl-CoA. (S)-3-Hydroxyhexadecanoyl-CoA + NAD+ <=> 3-Oxopalmitoyl-CoA + NADH + H+ (R04737, EC 1.1.1.211, 1.1.1.35). Catalysed by 3-hydroxyacyl-CoA dehydrogenase: Hadh (110553441); enoyl-CoA hydratase / 3-hydroxyacyl-CoA dehydrogenase / 3,2-trans-enoyl-CoA isomerase: Ehhadh; enoyl-CoA hydratase / long-chain 3-hydroxyacyl-CoA dehydrogenase: Hadha.
Step 4: 3-Oxopalmitoyl-CoA <=> Tetradecanoyl-CoA + Acetyl-CoA. Tetradecanoyl-CoA + Acetyl-CoA <=> CoA + 3-Oxopalmitoyl-CoA (R03991, EC 2.3.1.16). Catalysed by acetyl-CoA acyltransferase 2: Acaa2 (110561488); acetyl-CoA acyltransferase: Hadhb (110547681); acetyl-CoA acyltransferase 1: 110555052, 110555058.
Step 5: Tetradecanoyl-CoA => trans-Tetradec-2-enoyl-CoA. Tetradecanoyl-CoA + FAD <=> trans-Tetradec-2-enoyl-CoA + FADH2 (R03990, EC 1.3.3.6, 1.3.8.7, 1.3.8.8, 1.3.8.9). Catalysed by acyl-CoA oxidase: Acox1, Acox3; acyl-CoA dehydrogenase: Acadm; long-chain-acyl-CoA dehydrogenase: Acadl; very long chain acyl-CoA dehydrogenase: Acadvl.
Step 6: trans-Tetradec-2-enoyl-CoA <=> (S)-3-Hydroxytetradecanoyl-CoA. (S)-3-Hydroxytetradecanoyl-CoA <=> trans-Tetradec-2-enoyl-CoA + H2O (R04740, EC 4.2.1.17). Catalysed by enoyl-CoA hydratase: Echs1; enoyl-CoA hydratase / 3-hydroxyacyl-CoA dehydrogenase / 3,2-trans-enoyl-CoA isomerase: Ehhadh; enoyl-CoA hydratase / long-chain 3-hydroxyacyl-CoA dehydrogenase: Hadha.
Step 7: (S)-3-Hydroxytetradecanoyl-CoA <=> 3-Oxotetradecanoyl-CoA. (S)-3-Hydroxytetradecanoyl-CoA + NAD+ <=> 3-Oxotetradecanoyl-CoA + NADH (R04739, EC 1.1.1.211, 1.1.1.35). Catalysed by 3-hydroxyacyl-CoA dehydrogenase: Hadh; enoyl-CoA hydratase / 3-hydroxyacyl-CoA dehydrogenase / 3,2-trans-enoyl-CoA isomerase: Ehhadh; enoyl-CoA hydratase / long-chain 3-hydroxyacyl-CoA dehydrogenase: Hadha.
Step 8: 3-Oxotetradecanoyl-CoA <=> Lauroyl-CoA + Acetyl-CoA. Lauroyl-CoA + Acetyl-CoA <=> CoA + 3-Oxotetradecanoyl-CoA (R03858, EC 2.3.1.16). Catalysed by acetyl-CoA acyltransferase 2: Acaa2; acetyl-CoA acyltransferase: Hadhb; acetyl-CoA acyltransferase 1: 110555052, 110555058.
Step 9: Lauroyl-CoA => 2-trans-Dodecenoyl-CoA. Lauroyl-CoA + FAD <=> 2-trans-Dodecenoyl-CoA + FADH2 (R03857, EC 1.3.3.6, 1.3.8.7, 1.3.8.8). Catalysed by acyl-CoA oxidase: Acox1, Acox3; acyl-CoA dehydrogenase: Acadm; long-chain-acyl-CoA dehydrogenase: Acadl.
Step 10: 2-trans-Dodecenoyl-CoA <=> (S)-3-Hydroxydodecanoyl-CoA. (S)-3-Hydroxydodecanoyl-CoA <=> 2-trans-Dodecenoyl-CoA + H2O (R04170, EC 4.2.1.17). Catalysed by enoyl-CoA hydratase: Echs1; enoyl-CoA hydratase / 3-hydroxyacyl-CoA dehydrogenase / 3,2-trans-enoyl-CoA isomerase: Ehhadh; enoyl-CoA hydratase / long-chain 3-hydroxyacyl-CoA dehydrogenase: Hadha.
Step 11: (S)-3-Hydroxydodecanoyl-CoA <=> 3-Oxododecanoyl-CoA. (S)-3-Hydroxydodecanoyl-CoA + NAD+ <=> 3-Oxododecanoyl-CoA + NADH + H+ (R04741, EC 1.1.1.211, 1.1.1.35). Catalysed by 3-hydroxyacyl-CoA dehydrogenase: Hadh; enoyl-CoA hydratase / 3-hydroxyacyl-CoA dehydrogenase / 3,2-trans-enoyl-CoA isomerase: Ehhadh; enoyl-CoA hydratase / long-chain 3-hydroxyacyl-CoA dehydrogenase: Hadha.
Step 12: 3-Oxododecanoyl-CoA <=> Decanoyl-CoA + Acetyl-CoA. Decanoyl-CoA + Acetyl-CoA <=> CoA + 3-Oxododecanoyl-CoA (R04742, EC 2.3.1.16). Catalysed by acetyl-CoA acyltransferase 2: Acaa2; acetyl-CoA acyltransferase: Hadhb; acetyl-CoA acyltransferase 1: 110555052, 110555058.
Step 13: Decanoyl-CoA => trans-Dec-2-enoyl-CoA. Decanoyl-CoA + FAD <=> trans-Dec-2-enoyl-CoA + FADH2 (R04754, EC 1.3.3.6, 1.3.8.7, 1.3.8.8). Catalysed by acyl-CoA oxidase: Acox1, Acox3; acyl-CoA dehydrogenase: Acadm; long-chain-acyl-CoA dehydrogenase: Acadl.
Step 14: trans-Dec-2-enoyl-CoA <=> (S)-Hydroxydecanoyl-CoA. (S)-Hydroxydecanoyl-CoA <=> trans-Dec-2-enoyl-CoA + H2O (R04744, EC 4.2.1.17). Catalysed by enoyl-CoA hydratase: Echs1; enoyl-CoA hydratase / 3-hydroxyacyl-CoA dehydrogenase / 3,2-trans-enoyl-CoA isomerase: Ehhadh; enoyl-CoA hydratase / long-chain 3-hydroxyacyl-CoA dehydrogenase: Hadha.
Step 15: (S)-Hydroxydecanoyl-CoA <=> 3-Oxodecanoyl-CoA. (S)-Hydroxydecanoyl-CoA + NAD+ <=> 3-Oxodecanoyl-CoA + NADH + H+ (R04743, EC 1.1.1.211, 1.1.1.35). Catalysed by 3-hydroxyacyl-CoA dehydrogenase: Hadh; enoyl-CoA hydratase / 3-hydroxyacyl-CoA dehydrogenase / 3,2-trans-enoyl-CoA isomerase: Ehhadh; enoyl-CoA hydratase / long-chain 3-hydroxyacyl-CoA dehydrogenase: Hadha.
Step 16: 3-Oxodecanoyl-CoA <=> Octanoyl-CoA + Acetyl-CoA. Octanoyl-CoA + Acetyl-CoA <=> CoA + 3-Oxodecanoyl-CoA (R03778, EC 2.3.1.16). Catalysed by acetyl-CoA acyltransferase 2: Acaa2; acetyl-CoA acyltransferase: Hadhb; acetyl-CoA acyltransferase 1: 110555052, 110555058.
Step 17: Octanoyl-CoA => trans-Oct-2-enoyl-CoA. Octanoyl-CoA + FAD <=> trans-Oct-2-enoyl-CoA + FADH2 (R03777, EC 1.3.3.6, 1.3.8.7, 1.3.8.8). Catalysed by acyl-CoA oxidase: Acox1, Acox3; acyl-CoA dehydrogenase: Acadm; long-chain-acyl-CoA dehydrogenase: Acadl.
Step 18: trans-Oct-2-enoyl-CoA <=> (S)-3-Hydroxyoctanoyl-CoA. (S)-3-Hydroxyoctanoyl-CoA <=> trans-Oct-2-enoyl-CoA + H2O (R04746, EC 4.2.1.17). Catalysed by enoyl-CoA hydratase: Echs1; enoyl-CoA hydratase / 3-hydroxyacyl-CoA dehydrogenase / 3,2-trans-enoyl-CoA isomerase: Ehhadh; enoyl-CoA hydratase / long-chain 3-hydroxyacyl-CoA dehydrogenase: Hadha.
Step 19: (S)-3-Hydroxyoctanoyl-CoA <=> 3-Oxooctanoyl-CoA. (S)-3-Hydroxyoctanoyl-CoA + NAD+ <=> 3-Oxooctanoyl-CoA + NADH + H+ (R04745, EC 1.1.1.211, 1.1.1.35). Catalysed by 3-hydroxyacyl-CoA dehydrogenase: Hadh; enoyl-CoA hydratase / 3-hydroxyacyl-CoA dehydrogenase / 3,2-trans-enoyl-CoA isomerase: Ehhadh; enoyl-CoA hydratase / long-chain 3-hydroxyacyl-CoA dehydrogenase: Hadha.
Step 20: 3-Oxooctanoyl-CoA <=> Hexanoyl-CoA + Acetyl-CoA. Hexanoyl-CoA + Acetyl-CoA <=> CoA + 3-Oxooctanoyl-CoA (R04747, EC 2.3.1.16). Catalysed by acetyl-CoA acyltransferase 2: Acaa2; acetyl-CoA acyltransferase: Hadhb; acetyl-CoA acyltransferase 1: 110555052, 110555058.
Step 21: Hexanoyl-CoA => trans-Hex-2-enoyl-CoA. Hexanoyl-CoA + FAD <=> trans-Hex-2-enoyl-CoA + FADH2 (R04751, EC 1.3.3.6, 1.3.8.1, 1.3.8.5, 1.3.8.7, 1.3.8.8). Catalysed by acyl-CoA oxidase: Acox1, Acox3; butyryl-CoA dehydrogenase: Acads (110545603); acyl-CoA dehydrogenase: Acadm; long-chain-acyl-CoA dehydrogenase: Acadl; short-chain 2-methylacyl-CoA dehydrogenase: Acadsb (110564692).
Step 22: trans-Hex-2-enoyl-CoA <=> (S)-Hydroxyhexanoyl-CoA. (S)-Hydroxyhexanoyl-CoA <=> trans-Hex-2-enoyl-CoA + H2O (R04749, EC 4.2.1.17). Catalysed by enoyl-CoA hydratase: Echs1; enoyl-CoA hydratase / 3-hydroxyacyl-CoA dehydrogenase / 3,2-trans-enoyl-CoA isomerase: Ehhadh; enoyl-CoA hydratase / long-chain 3-hydroxyacyl-CoA dehydrogenase: Hadha.
Step 23: (S)-Hydroxyhexanoyl-CoA <=> 3-Oxohexanoyl-CoA. (S)-Hydroxyhexanoyl-CoA + NAD+ <=> 3-Oxohexanoyl-CoA + NADH + H+ (R04748, EC 1.1.1.211, 1.1.1.35). Catalysed by 3-hydroxyacyl-CoA dehydrogenase: Hadh; enoyl-CoA hydratase / 3-hydroxyacyl-CoA dehydrogenase / 3,2-trans-enoyl-CoA isomerase: Ehhadh; enoyl-CoA hydratase / long-chain 3-hydroxyacyl-CoA dehydrogenase: Hadha.
Step 24: 3-Oxohexanoyl-CoA <=> Butanoyl-CoA + Acetyl-CoA. Acetyl-CoA + Butanoyl-CoA <=> CoA + 3-Oxohexanoyl-CoA (R01177, EC 2.3.1.16, 2.3.1.9). Catalysed by acetyl-CoA C-acetyltransferase: Acat2 (110547890), Acat1 (110549483); acetyl-CoA acyltransferase 2: Acaa2; acetyl-CoA acyltransferase: Hadhb; acetyl-CoA acyltransferase 1: 110555052, 110555058.
Step 25: Butanoyl-CoA => Crotonoyl-CoA. Butanoyl-CoA + FAD <=> FADH2 + Crotonoyl-CoA (R01175, EC 1.3.3.6, 1.3.8.1, 1.3.8.7). Catalysed by acyl-CoA oxidase: Acox1, Acox3; butyryl-CoA dehydrogenase: Acads; acyl-CoA dehydrogenase: Acadm; short-chain 2-methylacyl-CoA dehydrogenase: Acadsb.
Step 26: Crotonoyl-CoA <=> (S)-3-Hydroxybutanoyl-CoA. (S)-3-Hydroxybutanoyl-CoA <=> Crotonoyl-CoA + H2O (R03026, EC 4.2.1.17). Catalysed by enoyl-CoA hydratase: Echs1; enoyl-CoA hydratase / 3-hydroxyacyl-CoA dehydrogenase / 3,2-trans-enoyl-CoA isomerase: Ehhadh; enoyl-CoA hydratase / long-chain 3-hydroxyacyl-CoA dehydrogenase: Hadha.
Step 27: (S)-3-Hydroxybutanoyl-CoA <=> Acetoacetyl-CoA. (S)-3-Hydroxybutanoyl-CoA + NAD+ <=> Acetoacetyl-CoA + NADH + H+ (R01975, EC 1.1.1.35). Catalysed by 3-hydroxyacyl-CoA dehydrogenase: Hadh; enoyl-CoA hydratase / 3-hydroxyacyl-CoA dehydrogenase / 3,2-trans-enoyl-CoA isomerase: Ehhadh.
Step 28: Acetoacetyl-CoA <=> Acetyl-CoA. 2 Acetyl-CoA <=> CoA + Acetoacetyl-CoA (R00238, EC 2.3.1.16, 2.3.1.9). Catalysed by acetyl-CoA C-acetyltransferase: Acat2, Acat1; acetyl-CoA acyltransferase 2: Acaa2; acetyl-CoA acyltransferase: Hadhb; acetyl-CoA acyltransferase 1: 110555052, 110555058.

## Further reactions
* Hexadecanoic acid <=> Palmitoyl-CoA. ATP + Hexadecanoic acid + CoA <=> AMP + Palmitoyl-CoA + Diphosphate (R01280, EC 6.2.1.3). Catalysed by long-chain-fatty-acid---CoA ligase: Acsl1 (110556811), Acsl3 (110549413), Acsl6 (110561715), Acsl4 (110565186), Acsl5 (110560936); long-chain-fatty-acid---CoA ligase: Acsbg1 (110552053), 110546289, Acsbg2 (110546211).
* L-Palmitoylcarnitine => Palmitoyl-CoA. Palmitoyl-CoA + L-Carnitine <=> CoA + L-Palmitoylcarnitine (R01923, EC 2.3.1.21). Catalysed by carnitine O-palmitoyltransferase 1, liver isoform: Cpt1a (110546982); carnitine O-palmitoyltransferase 2: Cpt2 (110563903); carnitine O-palmitoyltransferase 1, muscle isoform: Cpt1b (110549670); carnitine O-palmitoyltransferase 1, brain isoform: Cpt1c (110546839).
* Glutaryl-CoA => Crotonoyl-CoA. Glutaryl-CoA + FAD <=> FADH2 + Crotonoyl-CoA + CO2 (R02487, EC 1.3.8.6). Catalysed by glutaryl-CoA dehydrogenase: Gcdh (110545827).
* cis,cis-3,6-Dodecadienoyl-CoA <=> trans,cis-Lauro-2,6-dienoyl-CoA (R04756, EC 5.3.3.8). Catalysed by enoyl-CoA hydratase / 3-hydroxyacyl-CoA dehydrogenase / 3,2-trans-enoyl-CoA isomerase: Ehhadh; Delta3-Delta2-enoyl-CoA isomerase: Eci1 (110553006); Delta3-Delta2-enoyl-CoA isomerase: Eci2 (110557584).
* Primary alcohol <=> Aldehyde. Primary alcohol + NAD+ <=> Aldehyde + NADH + H+ (R00623, EC 1.1.1.1). Catalysed by S-(hydroxymethyl)glutathione dehydrogenase / alcohol dehydrogenase: Adh5 (110560071); alcohol dehydrogenase 1/7: Adh7 (110560066), 110560075; alcohol dehydrogenase 6: 110560074; alcohol dehydrogenase 4: Adh4 (110560072).
* Aldehyde <=> Fatty acid. Aldehyde + NAD+ + H2O <=> Fatty acid + NADH + H+ (R00631, EC 1.2.1.3). Catalysed by aldehyde dehydrogenase (NAD+): Aldh3a2 (110539487), Aldh2 (110546375), Aldh1b1 (110555001), Aldh16a1 (110546815); aldehyde dehydrogenase family 9 member A1: Aldh9a1 (110551797); aldehyde dehydrogenase family 7 member A1: Aldh7a1 (110562122).
* Fatty acid => omega-Hydroxy fatty acid. Fatty acid + Oxygen + [Reduced NADPH---hemoprotein reductase] <=> omega-Hydroxy fatty acid + [Oxidized NADPH---hemoprotein reductase] + H2O (R01348, EC 1.14.14.80). Catalysed by long-chain fatty acid omega-monooxygenase: 110546454; long-chain fatty acid omega-monooxygenase: 110550763, 110539795, 110539797, 110541278.

## Compounds on the reference map, across all species
CoA; Acetyl-CoA; Aldehyde; Butanoyl-CoA; Palmitoyl-CoA; Fatty acid; Primary alcohol; Acyl-carrier protein; Hexadecanoic acid; Acetoacetyl-CoA; Reduced rubredoxin; Oxidized rubredoxin; Glutarate; Hexadecanal; Glutaryl-CoA; Long-chain fatty acid; 1-Hexadecanol; Crotonoyl-CoA; (S)-3-Hydroxybutanoyl-CoA; Alkane; Lauroyl-CoA; Octanoyl-CoA; Tetradecanoyl-CoA; L-Palmitoylcarnitine; 2-trans-Dodecenoyl-CoA; omega-Hydroxy fatty acid; (R)-3-Hydroxybutanoyl-CoA; alpha-Hydroxy fatty acid; (S)-3-Hydroxyhexadecanoyl-CoA; 3-Oxopalmitoyl-CoA; (S)-3-Hydroxytetradecanoyl-CoA; 3-Oxotetradecanoyl-CoA; (S)-3-Hydroxydodecanoyl-CoA; 3-Oxododecanoyl-CoA; (S)-Hydroxydecanoyl-CoA; 3-Oxodecanoyl-CoA; (S)-3-Hydroxyoctanoyl-CoA; 3-Oxooctanoyl-CoA; (S)-Hydroxyhexanoyl-CoA; 3-Oxohexanoyl-CoA; Hexanoyl-CoA; trans-Hex-2-enoyl-CoA; trans-Hexadec-2-enoyl-CoA; trans-Tetradec-2-enoyl-CoA; Decanoyl-CoA; trans-Dec-2-enoyl-CoA; trans-Oct-2-enoyl-CoA; trans,cis-Lauro-2,6-dienoyl-CoA; cis,cis-3,6-Dodecadienoyl-CoA; Long-chain acyl-[acyl-carrier protein]

The pathway described above: Fatty acid degradation - Meriones unguiculatus (Mongolian gerbil)
KEGG pathway mun00071
Class: Metabolism > Lipid metabolism

## Modules complete in this genome
* beta-Oxidation, acyl-CoA synthesis (M00086)
* beta-Oxidation (M00087)

## Related pathways
* Citrate cycle (TCA cycle); Fatty acid biosynthesis; Fatty acid elongation; Glycerolipid metabolism; Glyoxylate and dicarboxylate metabolism; Butanoate metabolism
